676761362 targets
Sisymbrium irio, PlantRegMap

Method: promoter scan with the factor's binding motif, no further support

Genes with the motif in their promoter (1506):
676773824, 676706890, 676762364, 676737308, 676699122, 676719772, 676697570, 676697124, 676715298, 676794908, 676705494, 676750404, 676699456, 676775504, 676702814, 676741358, 676790810, 676750874, 676702570, 676747062, 676702502, 676780680, 676743828, 676749298, 676705928,
676721978, 676766522, 676705104, 676756590, 676741978, 676720506, 676794490, 676785578, 676700522, 676749658, 676714848, 676774508, 676768434, 676724858, 676716954, 676695156, 676695852, 676792212, 676740032, 676778150, 676701336, 676739248, 676731896, 676746058, 676787092,
676722474, 676718830, 676785528, 676758324, 676788934, 676759004, 676754852, 676704718, 676695968, 676756928, 676751446, 676713128, 676780518, 676787768, 676715608, 676728876, 676744018, 676790312, 676773462, 676765294, 676761678, 676770806, 676790036, 676706258, 676732284,
676728764, 676766772, 676795044, 676696170, 676711538, 676793910, 676705898, 676716394, 676719706, 676741860, 676699304, 676769820, 676747808, 676719638, 676767142, 676777664, 676713688, 676737050, 676737984, 676764848, 676711344, 676775824, 676714738, 676723590, 676743752,
676788768, 676704850, 676776818, 676736102, 676772640, 676776498, 676696570, 676704868, 676739472, 676715606, 676701706, 676711614, 676778626, 676753606, 676749068, 676707630, 676732976, 676706244, 676730374, 676713948, 676734630, 676751698, 676711682, 676734998, 676735050,
676734058, 676701144, 676758040, 676699300, 676781006, 676745224, 676774232, 676771664, 676715230, 676708076, 676749642, 676722124, 676731306, 676772014, 676763686, 676721562, 676768350, 676783342, 676718294, 676756478, 676772416, 676772078, 676719740, 676720168, 676724612,
676760290, 676744516, 676709324, 676736874, 676772562, 676747132, 676759062, 676722976, 676781336, 676770838, 676763732, 676718988, 676753886, 676773544, 676725198, 676741600, 676732496, 676757946, 676696632, 676775680, 676715240, 676794826, 676778194, 676741664, 676720374,
676787810, 676743488, 676785650, 676791428, 676793200, 676728052, 676695284, 676770874, 676719796, 676706984, 676722884, 676732416, 676758732, 676762790, 676748506, 676779990, 676792114, 676740182, 676735024, 676747304, 676695798, 676697834, 676755842, 676765480, 676738976,
676750808, 676718258, 676738836, 676701756, 676738624, 676721202, 676742122, 676783500, 676768078, 676714392, 676742506, 676763724, 676747060, 676700780, 676735870, 676790738, 676794650, 676734662, 676704040, 676750070, 676775506, 676701988, 676698448, 676793354, 676705572,
676731284, 676745244, 676778328, 676744994, 676763842, 676775508, 676779058, 676750916, 676704516, 676714772, 676700538, 676715968, 676742486, 676700968, 676743524, 676745112, 676779718, 676722946, 676771384, 676788386, 676764958, 676786086, 676702746, 676782062, 676710124,
676730254, 676749448, 676743286, 676717502, 676733878, 676779090, 676741410, 676708556, 676695488, 676785396, 676753456, 676702584, 676759988, 676759798, 676741328, 676783190, 676696270, 676782648, 676730582, 676784272, 676792532, 676793556, 676794710, 676733300, 676717626,
676779810, 676726844, 676794682, 676716050, 676764474, 676727828, 676702734, 676714606, 676717658, 676726354, 676726370, 676733016, 676767380, 676791234, 676784934, 676777586, 676723422, 676707536, 676697258, 676747924, 676696310, 676771034, 676736656, 676728218, 676749952,
676705666, 676720866, 676730342, 676707362, 676695380, 676739082, 676722228, 676719850, 676743852, 676724304, 676696680, 676777828, 676747740, 676760474, 676789366, 676708188, 676706370, 676794356, 676720130, 676793708, 676709322, 676710258, 676748182, 676744092, 676696358,
676697946, 676698258, 676734488, 676709576, 676696448, 676778294, 676739042, 676753254, 676753080, 676749066, 676773508, 676707884, 676726892, 676785916, 676710536, 676784658, 676746264, 676727380, 676769608, 676731674, 676707498, 676757652, 676776066, 676794642, 676747494,
676715556, 676745280, 676792508, 676743976, 676705814, 676756194, 676761544, 676736506, 676778844, 676784556, 676789608, 676760850, 676781774, 676724390, 676717804, 676708006, 676724534, 676761650, 676773632, 676771096, 676715486, 676698270, 676695966, 676776776, 676769472,
676764154, 676739112, 676768486, 676754462, 676744724, 676750374, 676707668, 676753288, 676724298, 676730006, 676718978, 676763146, 676759094, 676783728, 676721448, 676695212, 676750876, 676753844, 676721982, 676704836, 676712056, 676779146, 676789838, 676787614, 676718372,
676764810, 676752858, 676766750, 676738940, 676790808, 676778214, 676774022, 676756754, 676697068, 676747162, 676780704, 676714222, 676695758, 676731984, 676745016, 676714806, 676706908, 676737842, 676758708, 676732392, 676737438, 676737352, 676731982, 676732312, 676760144,
676701494, 676715720, 676719368, 676704004, 676699978, 676731900, 676710126, 676727070, 676742520, 676772184, 676725104, 676749958, 676708710, 676736990, 676791680, 676702320, 676739608, 676756484, 676772830, 676721492, 676719980, 676763526, 676770918, 676748524, 676788588,
676727550, 676703822, 676748658, 676738850, 676776798, 676734090, 676740616, 676773776, 676778296, 676737504, 676742576, 676766962, 676729860, 676729164, 676723184, 676751624, 676722780, 676782780, 676792746, 676696918, 676742942, 676738372, 676729360, 676742514, 676700100,
676750844, 676771740, 676740226, 676777626, 676745670, 676759160, 676707118, 676751180, 676774500, 676735752, 676794126, 676761622, 676695692, 676763374, 676770804, 676781204, 676763290, 676718824, 676699060, 676734452, 676743284, 676710344, 676786478, 676767948, 676773042,
676778758, 676764048, 676737574, 676764088, 676731882, 676776490, 676777054, 676696312, 676727908, 676717480, 676739610, 676765888, 676711332, 676727336, 676782858, 676780832, 676786570, 676731038, 676785194, 676776404, 676701976, 676732050, 676710264, 676708152, 676724162,
676766072, 676755428, 676757348, 676785086, 676706450, 676784862, 676786292, 676742508, 676772964, 676768154, 676791960, 676703842, 676760794, 676766860, 676729560, 676787540, 676766726, 676700750, 676718382, 676789692, 676776528, 676772804, 676697478, 676697890, 676699272,
676745776, 676703490, 676758986, 676763876, 676718932, 676782306, 676757768, 676695262, 676782656, 676712526, 676781026, 676744016, 676706226, 676779680, 676785200, 676770006, 676779848, 676737208, 676790292, 676704124, 676723242, 676733062, 676730174, 676725754, 676733184,
676769570, 676698766, 676746284, 676725202, 676698888, 676785412, 676756976, 676721524, 676760842, 676786434, 676789696, 676791838, 676739190, 676721762, 676770522, 676727512, 676706174, 676776388, 676765270, 676733358, 676706148, 676724250, 676772500, 676745904, 676772458,
676749296, 676697934, 676742152, 676710312, 676698076, 676782668, 676754538, 676722842, 676771770, 676715236, 676735080, 676791584, 676768712, 676743212, 676764928, 676764556, 676792784, 676756430, 676749462, 676704588, 676748468, 676746116, 676787756, 676761564, 676712164,
676770802, 676696338, 676735454, 676758334, 676761140, 676757566, 676725938, 676769258, 676746652, 676758612, 676785358, 676756324, 676717102, 676708884, 676790340, 676770236, 676770686, 676724254, 676746032, 676764476, 676722300, 676777806, 676735346, 676738134, 676785076,
676714484, 676772266, 676755654, 676729850, 676745600, 676754726, 676709764, 676747638, 676737114, 676789070, 676706700, 676708384, 676702668, 676772366, 676767896, 676789706, 676702694, 676699934, 676783404, 676775400, 676703210, 676794420, 676742608, 676756460, 676735194,
676703294, 676750896, 676724406, 676752614, 676747066, 676736946, 676784990, 676768200, 676699276, 676725578, 676734496, 676779818, 676697086, 676757886, 676753976, 676706070, 676776504, 676761376, 676733466, 676769948, 676711430, 676724044, 676784476, 676707876, 676765568,
676777310, 676780474, 676708934, 676754142, 676762696, 676713996, 676705890, 676769676, 676738834, 676734752, 676745272, 676793246, 676768622, 676763658, 676713444, 676756582, 676785786, 676724816, 676721520, 676769690, 676696746, 676701954, 676705112, 676701150, 676756668,
676778822, 676753040, 676726704, 676758912, 676738974, 676702498, 676754912, 676762870, 676794076, 676713474, 676757192, 676702552, 676794534, 676717478, 676732846, 676786336, 676749856, 676772738, 676741374, 676705754, 676727954, 676745546, 676709932, 676724178, 676767806,
676700302, 676753072, 676761698, 676725342, 676749388, 676700034, 676778026, 676736890, 676737314, 676707404, 676707966, 676700478, 676769226, 676760710, 676771702, 676778226, 676728440, 676739342, 676770668, 676728306, 676710812, 676776940, 676778198, 676701118, 676795040,
676729550, 676780120, 676698792, 676754152, 676710158, 676741970, 676785480, 676782206, 676793418, 676710228, 676723748, 676708172, 676762412, 676760052, 676756974, 676754452, 676709536, 676752710, 676711560, 676774672, 676783220, 676740312, 676772176, 676741720, 676737522,
676749280, 676767268, 676695886, 676789408, 676793908, 676788302, 676779194, 676775820, 676696978, 676736600, 676779148, 676765858, 676699898, 676728148, 676784274, 676715114, 676712018, 676794728, 676786056, 676782918, 676707398, 676726572, 676779664, 676707710, 676741976,
676750748, 676784882, 676755726, 676774520, 676712518, 676782436, 676773532, 676779456, 676709432, 676719390, 676753132, 676731474, 676775054, 676719914, 676761384, 676708190, 676704342, 676701438, 676793132, 676715812, 676710836, 676700498, 676751144, 676765996, 676700370,
676695376, 676708008, 676790336, 676783158, 676754718, 676699356, 676759254, 676712288, 676766650, 676768912, 676760230, 676769606, 676765958, 676761902, 676749572, 676734282, 676741060, 676775790, 676729998, 676712584, 676781024, 676728402, 676727268, 676773734, 676791394,
676720468, 676695416, 676707508, 676700180, 676788690, 676791232, 676729784, 676769080, 676740624, 676780358, 676725744, 676786394, 676703668, 676785852, 676717474, 676712524, 676774178, 676741964, 676794488, 676738638, 676729956, 676702040, 676768776, 676735420, 676794616,
676747810, 676767792, 676774108, 676794330, 676742728, 676752430, 676775366, 676793308, 676726048, 676778778, 676707482, 676776826, 676757054, 676777050, 676750974, 676719986, 676749074, 676741892, 676778620, 676695754, 676696292, 676782444, 676718870, 676696144, 676715736,
676725626, 676723730, 676706332, 676760898, 676771018, 676704330, 676732456, 676779036, 676701998, 676706564, 676733790, 676793168, 676773328, 676780122, 676770288, 676712646, 676760690, 676711480, 676765456, 676695850, 676698892, 676743514, 676770124, 676771264, 676773084,
676791896, 676746740, 676793104, 676700294, 676721518, 676745002, 676753942, 676739346, 676745702, 676746908, 676766102, 676710170, 676703252, 676763004, 676768850, 676793448, 676700312, 676792608, 676781342, 676782870, 676775596, 676769818, 676736044, 676724522, 676767704,
676723732, 676793788, 676701198, 676734720, 676790084, 676762796, 676794938, 676735758, 676700152, 676778240, 676706926, 676709736, 676781662, 676707562, 676751978, 676712650, 676707502, 676724256, 676755320, 676712776, 676754700, 676745490, 676744968, 676732660, 676765610,
676739830, 676780958, 676716032, 676786958, 676760550, 676723804, 676757324, 676722330, 676743622, 676743582, 676752462, 676770404, 676696520, 676697622, 676772582, 676791530, 676712432, 676711744, 676734864, 676699374, 676705066, 676716392, 676793698, 676789618, 676749416,
676695960, 676769970, 676773730, 676772810, 676715088, 676699120, 676757794, 676725650, 676707116, 676738650, 676702344, 676760604, 676753888, 676724878, 676705422, 676726422, 676790402, 676766786, 676695728, 676700594, 676741722, 676752750, 676750996, 676787806, 676704452,
676696034, 676765566, 676732600, 676721596, 676740784, 676707824, 676702326, 676717764, 676770218, 676720674, 676759456, 676760552, 676724996, 676759132, 676700890, 676707580, 676791558, 676782584, 676771682, 676768156, 676757464, 676793562, 676746204, 676780186, 676725580,
676705618, 676764814, 676706036, 676702232, 676724436, 676787722, 676752754, 676781290, 676728916, 676736346, 676738890, 676716780, 676760508, 676792406, 676793986, 676757138, 676745708, 676730048, 676697120, 676781674, 676782612, 676730242, 676763184, 676711866, 676782186,
676713926, 676765616, 676731958, 676710154, 676789912, 676707126, 676707946, 676790570, 676788548, 676755652, 676696052, 676720308, 676758790, 676707262, 676741204, 676709590, 676698234, 676791682, 676749302, 676706580, 676713738, 676736060, 676716442, 676702252, 676700436,
676720238, 676699652, 676772488, 676742572, 676725966, 676739930, 676742464, 676780710, 676788552, 676752970, 676713490, 676728168, 676784552, 676709216, 676780158, 676760476, 676771514, 676720152, 676699820, 676785346, 676695884, 676784248, 676793704, 676784674, 676786732,
676703198, 676711640, 676785584, 676737310, 676763018, 676786030, 676734624, 676747290, 676731012, 676710210, 676746724, 676724046, 676697524, 676753000, 676778736, 676722840, 676786534, 676770274, 676764238, 676707356, 676711360, 676775800, 676719916, 676789816, 676764672,
676761084, 676772942, 676757846, 676718832, 676734018, 676776684, 676706026, 676765082, 676733262, 676721430, 676701752, 676786120, 676743706, 676786456, 676699224, 676750588, 676727540, 676784670, 676742642, 676767046, 676724252, 676705760, 676724000, 676771588, 676742570,
676769284, 676778312, 676776244, 676695538, 676698024, 676701920, 676700500, 676766520, 676695654, 676782440, 676730820, 676729720, 676723936, 676762162, 676721514, 676749248, 676744268, 676742534, 676696302, 676712296, 676763528, 676757642, 676710882, 676695794, 676755036,
676717910, 676752484, 676708660, 676697284, 676766352, 676768290, 676749686, 676743724, 676696698, 676724830, 676707014, 676778792, 676703740, 676746120, 676711110, 676767160, 676758630, 676728692, 676732492, 676702884, 676761324, 676734248, 676742528, 676770466, 676779454,
676747914, 676706336, 676756092, 676784928, 676780800, 676695664, 676705154, 676769776, 676696484, 676711870, 676740840, 676765662, 676723496, 676707674, 676793436, 676771320, 676775214, 676785952, 676773338, 676747646, 676704404, 676696046, 676748898, 676778866, 676707700,
676774208, 676712232, 676769184, 676727218, 676765588, 676703710, 676747636, 676702456, 676744056, 676695402, 676756930, 676722072, 676771960, 676740204, 676718912, 676791296, 676740906, 676758086, 676729218, 676766600, 676794572, 676750434, 676767398, 676744264, 676728164,
676741550, 676745514, 676712428, 676703066, 676731040, 676711570, 676695332, 676735380, 676699634, 676721900, 676710214, 676701130, 676778258, 676706480, 676759462, 676748346, 676708476, 676748798, 676740066, 676756786, 676787326, 676743344, 676760444, 676738020, 676757380,
676711942, 676765882, 676757488, 676716638, 676785482, 676730944, 676715280, 676778376, 676715244, 676787746, 676738512, 676794708, 676743300, 676744312, 676785558, 676743992, 676783316, 676739586, 676778640, 676720318, 676794144, 676741044, 676725816, 676768772, 676749900,
676762366, 676763806, 676731528, 676731880, 676776294, 676726650, 676790886, 676766952, 676720366, 676758598, 676765206, 676721570, 676740946, 676786022, 676765306, 676787954, 676702488, 676781834, 676728396, 676699836, 676788284, 676719340, 676701958, 676762146, 676743396,
676780446, 676768732, 676734868, 676709390, 676771140, 676710758, 676782752, 676757620, 676768682, 676735300, 676699796, 676773964, 676763006, 676726248, 676732000, 676740310, 676709560, 676779594, 676786118, 676707074, 676753330, 676748504, 676731578, 676790768, 676731996,
676775688, 676778172, 676791866, 676769926, 676767772, 676714178, 676714808, 676712592, 676714876, 676778898, 676704332, 676762042, 676755896, 676749014, 676702244, 676696928, 676705912, 676774478, 676788248, 676788366, 676767632, 676723472, 676739532, 676725766, 676780496,
676698188, 676704602, 676743440, 676750366, 676717488, 676758254, 676765396, 676734284, 676696178, 676706568, 676696124, 676714012, 676780382, 676731268, 676788766, 676722690, 676743620, 676719730, 676740024, 676705060, 676757492, 676700466, 676733914, 676700770, 676768678,
676719122, 676771536, 676768006, 676760682, 676734450, 676762908, 676765164, 676698522, 676760746, 676777660, 676791856, 676716052, 676760692, 676786586, 676745672, 676701832, 676731540, 676717534, 676696862, 676708654, 676703102, 676723924, 676738628, 676697994, 676699430,
676696048, 676749630, 676697534, 676717326, 676793706, 676728500, 676713090, 676708380, 676765056, 676795000, 676720996, 676782390, 676705916, 676703212, 676746224, 676716832, 676736002, 676791662, 676742526, 676778926, 676708448, 676785798, 676772874, 676764114, 676760964,
676732400, 676695210, 676750828, 676738418, 676722302, 676740986
